A KEGG organism pathway
Organism: Curtobacterium aetherium (Prokaryotes > Bacteria > Actinomycetota > Curtobacterium)
Derived from the reference map by orthology, which does not show that the pathway is active here.
Only part of this genome's gene assignments is listed here.

Reactions:
- Glycerol => sn-Glycerol 3-phosphate. ATP + Glycerol <=> ADP + sn-Glycerol 3-phosphate (R00847, EC 2.7.1.30). Catalysed by glycerol kinase: glpK (KM842_05205).
- Glycerone => Glycerone phosphate. Phosphoenolpyruvate + Glycerone <=> Pyruvate + Glycerone phosphate (R01012, EC 2.7.1.121). Catalysed by phosphoenolpyruvate---glycerone phosphotransferase subunit DhaK: dhaK (KM842_05195); phosphoenolpyruvate---glycerone phosphotransferase subunit DhaL: dhaL (KM842_05190); phosphoenolpyruvate---glycerone phosphotransferase subunit DhaM: dhaM (KM842_05185).
- D-Glycerate => 2-Phospho-D-glycerate. D-Glycerate + ATP <=> 2-Phospho-D-glycerate + ADP (R08572, EC 2.7.1.165). Catalysed by glycerate 2-kinase: KM842_11380.
- Glycerol <=> D-Glyceraldehyde. Glycerol + NADP+ <=> D-Glyceraldehyde + NADPH + H+ (R01041, EC 1.1.1.2). Catalysed by alcohol dehydrogenase (NADP+): KM842_11385.

The pathway described above: Glycerolipid metabolism - Curtobacterium aetherium
KEGG pathway cuf00561
Class: Metabolism > Lipid metabolism
